Organism: Zea mays CML228
Source: MaizeGDB_E2P2_CML228 E2P2 pathway table (computationally predicted pathway/genome database)

Reactions in order:
1. phytate + H2O => D-myo-inositol (1,2,3,5,6) pentakisphosphate + phosphate (EC 3.1.3.26)
   no enzyme is linked to this step in the database
2. D-myo-inositol (1,2,3,5,6) pentakisphosphate + H2O => D-myo-inositol (1,2,3,6) tetrakisphosphate + phosphate
   no enzyme is linked to this step in the database
3. D-myo-inositol (1,2,3,6) tetrakisphosphate + H2O => D-myo-inositol (1,2,3) trisphosphate + phosphate
   no enzyme is linked to this step in the database
4. D-myo-inositol (1,2,3) trisphosphate + H2O => D-myo-inositol (1,2) bisphosphate + phosphate (EC 3.1.3.62)
   enzyme: multiple inositol-polyphosphate phosphatase, encoded by Zm00022ab062850
5. D-myo-inositol (1,2,3,6) tetrakisphosphate + H2O => D-myo-inositol (1,2,6) trisphosphate + phosphate
   no enzyme is linked to this step in the database
   follows step 2
6. phytate + H2O => D-myo-inositol (1,2,4,5,6)-pentakisphosphate + phosphate (EC 3.1.3.8)
   enzyme: 3-phytase, encoded by Zm00022ab064960, Zm00022ab178560
7. D-myo-inositol (1,2,4,5,6)-pentakisphosphate + H2O => D-myo-inositol (1,2,5,6) tetrakisphosphate + phosphate
   no enzyme is linked to this step in the database
8. D-myo-inositol (1,2,3,5,6) pentakisphosphate + H2O => D-myo-inositol (1,2,5,6) tetrakisphosphate + phosphate
   no enzyme is linked to this step in the database
   follows step 1
9. D-myo-inositol (1,2,5,6) tetrakisphosphate + H2O => D-myo-inositol (1,2,6) trisphosphate + phosphate
   no enzyme is linked to this step in the database
   follows step 7
10. D-myo-inositol (1,2,6) trisphosphate + H2O => D-myo-inositol (1,2) bisphosphate + phosphate
   no enzyme is linked to this step in the database
   follows step 5
11. D-myo-inositol (1,2) bisphosphate + H2O => 1D-myo-inositol 1-monophosphate + phosphate (EC 3.1.3)
   no enzyme is linked to this step in the database
   follows step 4
12. H2O + 1D-myo-inositol 1-monophosphate => myo-inositol + phosphate (EC 3.1.3.25)
   no enzyme is linked to this step in the database
13. D-myo-inositol (1,2) bisphosphate + H2O => 1D-myo-inositol 2-monophosphate + phosphate (EC 3.1.3.62)
   no enzyme is linked to this step in the database
   follows step 4, 10
14. 1D-myo-inositol 2-monophosphate + H2O => myo-inositol + phosphate (EC 3.1.3.25)
   enzyme: inositol-phosphate phosphatase, encoded by Zm00022ab050050, Zm00022ab210000, Zm00022ab339270

Genes (6): Zm00022ab062850, Zm00022ab064960, Zm00022ab178560, Zm00022ab050050, Zm00022ab210000, Zm00022ab339270

The pathway described above is: phytate degradation I

Identifier: PWY-4702
Pathway class: Phytate Degradation
Evidence in the reference record: experimental
References: PMID 10879469, 12405789

Summary (from the reference record of this pathway):
General Information: Phytate (phytic acid) is the most abundant myo-inositol phosphate (hexakisphosphate) in plant cells. Phytate serves as a storage form of myo-inositol, phosphate and mineral nutrients for utilization during seed germination and seedling growth. It is deposited within single-membrane storage organelles referred to as protein bodies and is usually present as mixed complexes with minerals (K+, Mg2+, Ca2+, Fe2+, Zn2+) known as phytin [PMID 11590064, 8744268]. Up to 80% of the total seed phosphorus is stored in phytin [PMID 15700415]. Although phytate is found in large quantities in seeds, it is also present in other plant tissues and organs such as pollen, roots, tuber and turions (for review see [PMID 14568069]). The potential of phytate to form very stable complexes with mineral and proteins confers upon this molecule its notorious antinutritional properties. Humans and monogastric animals lack the hydrolytic phytases in their digestive tract. Therefore, the high concentrations of phytate in food grains and its ability to chelate mineral cations compromise mineral absorption. Undigested phytate in animal waste also contributes to eutrophication and environmental phosphorus pollution [PMID 11590064, 11906835]. The degradation of phytate is achieved by a group of enzymes called phytases which have been mostly studied in microorganisms and plants. Phytases belong to a special class of phosphomonoesterases and are capable of initiating the stepwise release of phosphate from phytate. Phytases are used to reduce the level of phosphate pollution in areas of intensive animal production. Addition of adequate amounts of microbial phytases in animal feed improves the utilization of phosphate from phytate, allowing for a reduction in inorganic phosphate supplementation in the diets for simple-stomached animals. As a result, the fecal phosphate excretion of these animals may be reduced by up to 50%. Finally, phytases can improve the nutritional value of plant-based foods (especially grains) by increasing the availability of the minerals chelated in phytin. This Pathway in Plants: The degradation of phytate into myo-inositol phosphate intermediates and, finally, myo-inositol, is performed by phytases which catalyze the removal of all the phosphate residues of the phytate molecule in a sequential order. Each myo-inositol intermediate is released from the enzyme and may become a substrate for further hydrolysis [PMID 12405789]. To date two main types of phytases have been described: 3-phytases (myo-inositol hexakisphosphate 3-phosphorylase, EC 3.1.3.8) and 4-phytases (myo-inositol hexakisphosphate 6-phosphorylase, EC 3.1.3.26), which lead to the production of Ins(1,2,4,5,6)P5 and Ins(1,2,3,5,6)P5, respectively, from phytate. The main phytate degradation route elucidated in legumes, cereals, Saccharomyces cerevisiae and Pseudomonas, then, goes from the conversion of either of these two compounds to Ins(1,2,5,6)P4, Ins(1,2,6)P3 and Ins(1,2)P2 [PMID 12405789]. A minor route proceeds through the dephosphorylation of Ins(1,2,3,5,6)P5 to Ins(1,2,3,6)P4. This minor branch results from lesser activities from the same enzymes involved in the catalysis of the reaction of the main branch, rather than that of the activity of a different set of enzymes [PMID 12405789, 10879469]. Note on Inositol Phosphates: Inositol phosphates containing the (1,2,3)-trisphosphate cluster are iron-binding antioxidants [PMID 9034232], and Ins(1,2,3,6)P4 has a structure that is moderately effective in opening calcium channels [PMID 9160166, 8141257]. In addition, Ins(1,2,6)P3 has anti-inflammatory and antisecretory properties.
